Selenocompound metabolism - Candidatus Pseudomonas adelgestsugas
KEGG pathway pade00450
Organism: Candidatus Pseudomonas adelgestsugas (Prokaryotes > Bacteria > other Gammaproteobacteria > Pseudomonas)
Projected from a reference pathway through KEGG orthologs, so not all of it need apply to this organism.
Class: Metabolism > Metabolism of other amino acids

[Reactions]
  Selenate => Adenylyl selenate. ATP + Selenate <=> Diphosphate + Adenylyl selenate (R04929, EC 2.7.7.4). Catalysed by bifunctional enzyme CysN/CysC: cysN (C3B55_00415); sulfate adenylyltransferase subunit 2: cysD (C3B55_00414).
  Selenohomocysteine => L-Selenomethionine. Selenohomocysteine + 5-Methyltetrahydropteroyltri-L-glutamate <=> L-Selenomethionine + Tetrahydropteroyltri-L-glutamate (R09365, EC 2.1.1.14). Catalysed by 5-methyltetrahydropteroyltriglutamate--homocysteine methyltransferase: metE (C3B55_00502).
  L-Selenomethionine => Selenomethionyl-tRNA(Met). ATP + L-Selenomethionine + tRNA(Met) <=> AMP + Diphosphate + Selenomethionyl-tRNA(Met) (R04773, EC 6.1.1.10). Catalysed by methionyl-tRNA synthetase: metG (C3B55_00782).
